1,6-anhydro-N-acetylmuramate degradation in Tolumonas osonensis

Class: Amino-sugar metabolism. Proteins placed by automatic annotation (unreviewed entries).

Member: anhydro-N-acetylmuramic acid kinase (EC 2.7.1.170). Genes: anmK (HNR75_000178, A0A841GLD8)
  1,6-anhydro-N-acetyl-beta-muramate + ATP + H2O = N-acetyl-D-muramate 6-phosphate + ADP + H(+) [RHEA:24952]
